Porphyrin metabolism - Paracoccus homiensis
KEGG pathway phoi00860
Organism: Paracoccus homiensis (Prokaryotes > Bacteria > Alphaproteobacteria > Paracoccus)
Genes are placed on KEGG's reference pathway by orthology. The organism may not use every step.
Only part of this genome's gene assignments is listed here.
Class: Metabolism > Metabolism of cofactors and vitamins

[Cobalamin biosynthesis, cobyrinate a,c-diamide => cobalamin (module M00122, complete in this genome)]
(1) Cob(II)yrinate a,c diamide => Adenosyl cobyrinate a,c diamide. 2 ATP + 2 Cob(II)yrinate a,c diamide + [Reduced NADPH---hemoprotein reductase] <=> 2 Triphosphate + 2 Adenosyl cobyrinate a,c diamide + [Oxidized NADPH---hemoprotein reductase] (R12184, EC 2.5.1.17). Catalysed by cob(I)alamin adenosyltransferase: cobO (ACLISE_00180).
(2) Adenosyl cobyrinate a,c diamide => Adenosyl cobyrinate hexaamide. Reaction R05225.
(3) Adenosyl cobyrinate hexaamide => Adenosyl cobinamide. ATP + Adenosyl cobyrinate hexaamide + (R)-1-Aminopropan-2-ol <=> ADP + Orthophosphate + Adenosyl cobinamide (R07302, EC 6.3.1.10). Catalysed by cobalamin biosynthesis protein CobC: cobD (ACLISE_01885).
(4) Adenosyl cobinamide => Adenosyl cobinamide phosphate. Adenosyl cobinamide + ATP <=> Adenosyl cobinamide phosphate + ADP (R05221, EC 2.7.1.156). Catalysed by adenosylcobinamide kinase / adenosylcobinamide-phosphate guanylyltransferase: cobU (ACLISE_06150). Alternatively: Adenosyl cobinamide + GTP <=> Adenosyl cobinamide phosphate + GDP (R06558, EC 2.7.1.156). Catalysed by adenosylcobinamide kinase / adenosylcobinamide-phosphate guanylyltransferase: cobU.
Alternative to steps 3-4: Adenosyl cobyrinate hexaamide => Adenosyl cobinamide phosphate. Adenosyl cobyrinate hexaamide + D-1-Aminopropan-2-ol O-phosphate + ATP <=> Adenosyl cobinamide phosphate + ADP + Orthophosphate (R06529, EC 6.3.1.10). Catalysed by cobalamin biosynthesis protein CobC: cobD.
(5) Adenosyl cobinamide phosphate => Adenosine-GDP-cobinamide. Adenosyl cobinamide phosphate + GTP <=> Adenosine-GDP-cobinamide + Diphosphate (R05222, EC 2.7.7.62). Catalysed by adenosylcobinamide kinase / adenosylcobinamide-phosphate guanylyltransferase: cobU.
(6) New starting compound: Dimethylbenzimidazole => N1-(5-Phospho-alpha-D-ribosyl)-5,6-dimethylbenzimidazole. Nicotinate D-ribonucleotide + Dimethylbenzimidazole <=> Nicotinate + N1-(5-Phospho-alpha-D-ribosyl)-5,6-dimethylbenzimidazole + H+ (R04148, EC 2.4.2.21). Catalysed by nicotinate-nucleotide--dimethylbenzimidazole phosphoribosyltransferase: cobT (ACLISE_06155).
(7) N1-(5-Phospho-alpha-D-ribosyl)-5,6-dimethylbenzimidazole => alpha-Ribazole. N1-(5-Phospho-alpha-D-ribosyl)-5,6-dimethylbenzimidazole + H2O <=> alpha-Ribazole + Orthophosphate (R04594, EC 3.1.3.73). Catalysed by alpha-ribazole phosphatase: ACLISE_07155.
(8) Adenosine-GDP-cobinamide + alpha-Ribazole => Cobamide coenzyme. Reaction R05223.

[Heme biosynthesis, plants and bacteria, glutamate => heme (module M00121, partly present)]
(1) L-Glutamate => L-Glutamyl-tRNA(Glu). tRNA(Glu) + L-Glutamate + ATP <=> L-Glutamyl-tRNA(Glu) + Diphosphate + AMP (R05578, EC 6.1.1.17). Catalysed by glutamyl-tRNA synthetase: gltX (ACLISE_01450), gltX (ACLISE_01840).
(2) L-Glutamyl-tRNA(Glu) => (S)-4-Amino-5-oxopentanoate. Reaction R04109.
(3) (S)-4-Amino-5-oxopentanoate => 5-Aminolevulinate. Reaction R02272.
(4) 5-Aminolevulinate => Porphobilinogen. 2 5-Aminolevulinate <=> Porphobilinogen + 2 H2O (R00036, EC 4.2.1.24). Catalysed by porphobilinogen synthase: hemB (ACLISE_04700).
(5) Porphobilinogen => Hydroxymethylbilane. 4 Porphobilinogen + H2O <=> Hydroxymethylbilane + 4 Ammonia (R00084, EC 2.5.1.61). Catalysed by hydroxymethylbilane synthase: hemC (ACLISE_06860).
(6) Hydroxymethylbilane => Uroporphyrinogen III. Reaction R03165.
(7) Uroporphyrinogen III => Coproporphyrinogen III. Uroporphyrinogen III <=> Coproporphyrinogen III + 4 CO2 (R03197, EC 4.1.1.37). Catalysed by uroporphyrinogen decarboxylase: hemE (ACLISE_06865).
(8) Coproporphyrinogen III => Protoporphyrinogen IX. Coproporphyrinogen III + Oxygen <=> Protoporphyrinogen IX + 2 CO2 + 2 H2O (R03220, EC 1.3.3.3). Catalysed by coproporphyrinogen III oxidase: hemF (ACLISE_06890). Alternatively: Coproporphyrinogen III + 2 S-Adenosyl-L-methionine <=> Protoporphyrinogen IX + 2 CO2 + 2 L-Methionine + 2 5'-Deoxyadenosine (R06895, EC 1.3.98.3). Catalysed by oxygen-independent coproporphyrinogen III oxidase: hemN (ACLISE_01395).
(9) Protoporphyrinogen IX => Protoporphyrin. Reaction R03222 or R09489 or R12605.
(10) Protoporphyrin => Heme. Protoporphyrin + Fe2+ <=> Heme + 2 H+ (R00310, EC 4.98.1.1). Catalysed by protoporphyrin/coproporphyrin ferrochelatase: hemH (ACLISE_09300).

[Further reactions]
Uroporphyrinogen III => Precorrin 2. 2 S-Adenosyl-L-methionine + Uroporphyrinogen III <=> 2 S-Adenosyl-L-homocysteine + Precorrin 2 (R03194, EC 2.1.1.107). Catalysed by uroporphyrin-III C-methyltransferase: cobA (ACLISE_00615).
Hydrogenobyrinate a,c diamide => Cob(II)yrinate a,c diamide. Hydrogenobyrinate a,c diamide + Cobalt ion + ATP + H2O <=> Cob(II)yrinate a,c diamide + Orthophosphate + ADP + H+ (R05227, EC 6.6.1.2). Catalysed by cobaltochelatase CobS: cobS (ACLISE_01970); cobaltochelatase CobT: cobT (ACLISE_01980).
Coproporphyrin III => Fe-coproporphyrin III. Fe-coproporphyrin III + 2 H+ <=> Coproporphyrin III + Fe2+ (R11329, EC 4.99.1.9). Catalysed by protoporphyrin/coproporphyrin ferrochelatase: hemH.
Glycine => 5-Aminolevulinate. Succinyl-CoA + Glycine <=> 5-Aminolevulinate + CoA + CO2 (R00830, EC 2.3.1.37). Catalysed by 5-aminolevulinate synthase: hemA (ACLISE_10380).
Cob(I)yrinate a,c diamide => Adenosyl cobyrinate a,c diamide. Cob(I)yrinate a,c diamide + ATP <=> Adenosyl cobyrinate a,c diamide + Triphosphate (R05220, EC 2.5.1.17). Catalysed by cob(I)alamin adenosyltransferase: cobO.
Uroporphyrinogen I => Coproporphyrinogen I. Uroporphyrinogen I <=> Coproporphyrinogen I + 4 CO2 (R04972, EC 4.1.1.37). Catalysed by uroporphyrinogen decarboxylase: hemE.
Fe2+ => Fe3+. Oxygen + 4 Fe2+ + 4 H+ <=> 4 Fe3+ + 2 H2O (R00078, EC 1.16.3.1). Catalysed by bacterioferritin: bfr (ACLISE_08545).
Heme => Heme O. Heme + H2O + trans,trans-Farnesyl diphosphate <=> Heme O + Diphosphate (R07411, EC 2.5.1.141). Catalysed by heme o synthase: cyoE (ACLISE_01720).
Cob(I)alamin => Cobamide coenzyme. ATP + Cob(I)alamin <=> Triphosphate + Cobamide coenzyme (R01492, EC 2.5.1.17). Catalysed by cob(I)alamin adenosyltransferase: cobO.
Cobinamide => Adenosyl cobinamide. ATP + Cobinamide <=> Triphosphate + Adenosyl cobinamide (R07268, EC 2.5.1.17). Catalysed by cob(I)alamin adenosyltransferase: cobO.

[Modules complete in this genome]
Cobalamin biosynthesis, cobyrinate a,c-diamide => cobalamin (M00122)
